Pathway: Biosynthesis of unsaturated fatty acids - Vibrio alfacsensis
KEGG pathway vaf01040
Organism: Vibrio alfacsensis (Prokaryotes > Bacteria > other Gammaproteobacteria > Vibrio)
Derived from the reference map by orthology, which does not show that the pathway is active here.
Class: Metabolism > Lipid metabolism

## Reactions
- Palmitoyl-CoA => Hexadecanoic acid. Palmitoyl-CoA + H2O <=> CoA + Hexadecanoic acid (R01274, EC 3.1.2.2, 3.1.2.20, 3.1.2.-). Catalysed by acyl-CoA thioesterase I: D1115_18775; acyl-CoA thioesterase II: tesB (D1115_04815); acyl-CoA thioesterase: yciA (D1115_09665).
- Stearoyl-CoA => Oleoyl-CoA. Stearoyl-CoA + 2 Ferrocytochrome b5 + Oxygen + 2 H+ <=> Oleoyl-CoA + 2 Ferricytochrome b5 + 2 H2O (R02222, EC 1.14.19.1). Catalysed by stearoyl-CoA desaturase (Delta-9 desaturase): D1115_18195.
- Palmitoyl-CoA => Palmitoleoyl-CoA. Palmitoyl-CoA + 2 Ferrocytochrome b5 + Oxygen + 2 H+ <=> Palmitoleoyl-CoA + 2 Ferricytochrome b5 + 2 H2O (R12173, EC 1.14.19.1). Catalysed by stearoyl-CoA desaturase (Delta-9 desaturase): D1115_18195.

## Compounds on the reference map, across all species
Palmitoyl-CoA; Arachidonate; Hexadecanoic acid; Stearoyl-CoA; Oleoyl-CoA; (9Z)-Octadecenoic acid; Oleoyl-[acyl-carrier protein]; Octadecanoic acid; Linoleate; Eicosanoyl-CoA; Linoleoyl-CoA; Arachidonyl-CoA; gamma-Linolenoyl-CoA; Dihomo-gamma-linolenate; 8,11,14-Eicosatrienoyl-CoA; Octadecanoyl-[acyl-carrier protein]; Hexadecanoyl-[acp]; Icosanoic acid; (6Z,9Z,12Z)-Octadecatrienoic acid; (9Z,12Z,15Z)-Octadecatrienoic acid; (5Z,8Z,11Z,14Z,17Z)-Icosapentaenoic acid; (4Z,7Z,10Z,13Z,16Z,19Z)-Docosahexaenoic acid; Docosanoic acid; Erucic acid; Tetracosanoic acid; (15Z)-Tetracosenoic acid; Linoleoyl-[acyl-carrier protein]; alpha-Linolenoyl-ACP; (9Z,12Z,15Z)-Octadecatrienoyl-CoA; (6Z,9Z,12Z,15Z)-Octadecatetraenoyl-CoA; (8Z,11Z,14Z,17Z)-Icosatetraenoyl-CoA; (5Z,8Z,11Z,14Z,17Z)-Icosapentaenoyl-CoA; (7Z,10Z,13Z,16Z,19Z)-Docosapentaenoyl-CoA; (9Z,12Z,15Z,18Z,21Z)-Tetracosapentaenoyl-CoA; (6Z,9Z,12Z,15Z,18Z,21Z)-Tetracosahexaenoyl-CoA; (4Z,7Z,10Z,13Z,16Z,19Z)-Docosahexaenoyl-CoA; (7Z,10Z,13Z,16Z)-Docosatetraenoyl-CoA; (9Z,12Z,15Z,18Z)-Tetracosatetraenoyl-CoA; (6Z,9Z,12Z,15Z,18Z)-Tetracosapentaenoyl-CoA; (4Z,7Z,10Z,13Z,16Z)-Docosapentaenoyl-CoA; (11Z,14Z,17Z)-Icosatrienoyl-CoA; (11Z,14Z)-Icosadienoyl-CoA; (7Z,10Z,13Z,16Z,19Z)-Docosapentaenoic acid; Icosatrienoic acid; Icosadienoic acid; Icosenoic acid; Adrenic acid; Docosanoyl-CoA; Tetracosanoyl-CoA; Icosenoyl-CoA; Docosenoyl-CoA; Tetracosenoyl-CoA; (13Z,16Z)-Docosadienoic acid; (13Z,16Z)-Docosadienoyl-CoA; Ximenoyl-CoA; Palmitoleoyl-CoA; Cerotoyl-CoA; Montanoyl-CoA; (6Z,9Z)-Octadecadienoyl-CoA; (8Z,11Z)-Icosadienoyl-CoA; (5Z,8Z,11Z)-Icosatrienoyl-CoA; (7Z,10Z,13Z)-Docosatrienoyl-CoA; Sapienoyl-CoA; cis-Vaccenoyl-CoA; Paullinoyl-CoA; (11Z,14Z,17Z,20Z,23Z)-Hexacosapentaenoyl-CoA; (13Z,16Z,19Z,22Z,25Z)-Octacosapentaenoyl-CoA; (8Z,11Z,14Z,17Z,20Z,23Z)-Hexacosahexaenoyl-CoA; (10Z,13Z,16Z,19Z,22Z,25Z)-Octacosahexaenoyl-CoA; (11Z,14Z,17Z,20Z)-Hexacosatetraenoyl-CoA; (13Z,16Z,19Z,22Z)-Octacosatetraenoyl-CoA; (8Z,11Z,14Z,17Z,20Z)-Hexacosapentaenoyl-CoA; (10Z,13Z,16Z,19Z,22Z)-Octacosapentaenoyl-CoA; (6Z,9Z)-Hexadecadienoyl-CoA
